phaeogem Pylaiella littoralis: phytol degradation
Organism: Pylaiella littoralis
4 reactions and 37 genes.

1. phytol dehydrogenase (RXN66-478)
   phytol + NAD+ → phytenal + NADH + H+  (cytosol)
   Genes: (P_littoralis_Contig421_1_1 and P_littoralis_Contig263_90_1) or (P_littoralis_Contig270_70_1) or (P_littoralis_Contig428_19_2) or (P_littoralis_Contig263_90_1) or (P_littoralis_Contig353_9_2) or (P_littoralis_Contig421_1_1) or (P_littoralis_Contig99_40_1) or (P_littoralis_Contig55_35_1) or (P_littoralis_Contig9_150_3)

2. RXN66-479
   phytenal + NAD+ + H2O → phytenate + NADH + 2 H+  (cytosol)
   Genes: (P_littoralis_Contig66_168_3) or (P_littoralis_Contig623_53_1) or (P_littoralis_Contig258_78_1) or (P_littoralis_Contig594_6_1) or (P_littoralis_Contig535_15_1) or (P_littoralis_Contig1583_1_1) or (P_littoralis_Contig968_8_1) or (P_littoralis_Contig605_1_3) or (P_littoralis_Contig229_39_2) or (P_littoralis_Contig598_23_2) or (P_littoralis_Contig176_8_3) or (P_littoralis_Contig28_140_3) or (P_littoralis_Contig623_53_1 and P_littoralis_Contig594_6_1) or (P_littoralis_Contig31_4_1)

3. phytenoyl-CoA synthetase (RXN66-480)
   phytenate + ATP + CoA → phytenoyl-CoA + AMP + diphosphate  (cytosol)
   Genes: (P_littoralis_Contig417_45_1) or (P_littoralis_Contig279_20_8) or (P_littoralis_Contig407_21_4) or (P_littoralis_Contig279_13_1) or (P_littoralis_Contig130_49_2) or (P_littoralis_Contig650_21_4) or (P_littoralis_Contig43_21_3) or (P_littoralis_Contig66_62_1) or (P_littoralis_Contig121_86_1) or (P_littoralis_Contig224_30_1) or (P_littoralis_Contig315_42_1)

4. RXN66-482
   phytenoyl-CoA + NADPH + H+ → phytanoyl-CoA + NADP+  (cytosol)
   Genes: (P_littoralis_Contig249_43_6) or (P_littoralis_Contig406_48_2) or (P_littoralis_Contig107_142_1) or (P_littoralis_Contig25_185_1) or (P_littoralis_Contig53_42_1)